Phenylacetate degradation in Candidatus Moduliflexus flocculans

Class: Aromatic compound metabolism. Proteins placed by automatic annotation (unreviewed entries).

Member: phenylacetate--CoA ligase (EC 6.2.1.30). Genes: U14_05574 (A0A081BSB3), U14_05687 (A0A081BSM1), U14_04452 (A0A0S6W0K9)
  2-phenylacetate + ATP + CoA = phenylacetyl-CoA + AMP + diphosphate [RHEA:20956]
